A KEGG organism pathway
Organism: Mycolicibacterium mageritense (Prokaryotes > Bacteria > Actinomycetota > Mycolicibacterium)
The steps and any description are KEGG's general ones. This genome's genes are matched to them by orthology.

[Reactions]
* L-Tyrosine <=> 3-(4-Hydroxyphenyl)pyruvate. L-Tyrosine + 2-Oxoglutarate <=> 3-(4-Hydroxyphenyl)pyruvate + L-Glutamate (R00734, EC 2.6.1.9). Catalysed by histidinol-phosphate aminotransferase: MMAGJ_72820, pat (MMAGJ_29750), MMAGJ_43640, hisC (MMAGJ_62350), MMAGJ_69160.
* Prephenate => 3-(4-Hydroxyphenyl)pyruvate. Prephenate + NAD+ <=> 3-(4-Hydroxyphenyl)pyruvate + CO2 + NADH + H+ (R01728, EC 1.3.1.12). Catalysed by prephenate dehydrogenase: MMAGJ_30030.

[Compounds on the reference map, across all species]
L-Tyrosine; L-Proline; Prephenate; 3-(4-Hydroxyphenyl)pyruvate; Coumermycin A1; Novobiocin; Clorobiocin; 3-Dimethylallyl-4-hydroxyphenylpyruvate; 3-Dimethylallyl-4-hydroxymandelic acid; 3-Dimethylallyl-4-hydroxybenzoate; 3-Dimethylallyl-4-hydroxybenzaldehyde; 3-Dimethylallyl-beta-hydroxy-L-tyrosyl-[pcp]; L-Tyrosyl-[pcp]; beta-Hydroxy-L-tyrosyl-[pcp]; beta-Keto-L-tyrosyl-[pcp]; 2-Hydroxy-beta-keto-L-tyrosyl-[pcp]; 3-Amino-4,7-dihydroxycoumarin; 3-Amino-4,7-dihydroxy-8-chlorocoumarin; L-Prolyl-[pcp]; Chlorobiocic acid; Novclobiocin 105; Novclobiocin 104; Novobiocic acid; Demethyldecarbamoylnovobiocin; Decarbamoylnovobiocin; 3-Methylpyrrole-2,4-dicarboxylic acid; Coumermic acid; Coumermycin D; dTDP-5-dimethyl-L-lyxose; Pyrrole-2-carbonyl-[pcp]; 8-Demethylnovobiocic acid; 5-[[(4,7-Dihydroxy-2-oxo-2H-1-benzopyran-3-yl)amino]carbonyl]-4-methyl-1H-pyrrole-3-carboxylate

This pathway is Novobiocin biosynthesis - Mycolicibacterium mageritense.
KEGG pathway mmat00401
Class: Metabolism > Biosynthesis of other secondary metabolites

[Related pathways]
* Arginine and proline metabolism; Phenylalanine, tyrosine and tryptophan biosynthesis; Polyketide sugar unit biosynthesis
